Central Metabolism in Desulfovibrio brasiliensis JCM 12178
Subsystem of EMBL GEMs Desulfovibrio brasiliensis JCM 12178, a genome-scale metabolic model of Desulfovibrio brasiliensis JCM 12178. It holds 3 reactions and 5 genes.
The model file names no subsystems; reactions are grouped by the subsystem or pathway that their identifiers have in BiGG, VMH, KEGG or MetaCyc, so a group may be only a fragment of its pathway.

reaction | equation | compartment | EC | gene rule | PMID
IBTMr: Isobutyryl-CoA mutase | Butanoyl-CoA <-> Isobutyryl-CoA | cytosol | 5.4.99.13 | - | -
INS2D: Inositol 2-dehydrogenase | Myo-Inositol + NAD+ -> H+ + NADH + 2-Inosose | cytosol | 1.1.1.18 | WP_054649358.1 | -
OOR2r: 2-ketoglutarate ferredoxin oxidoreductase | 2-Oxoglutarate + CoA + Ferredoxin (oxidized form 4:2) -> CO2 + H+ + Succinyl-CoA + Ferredoxin (reduced form 4:2) | cytosol | - | WP_054648936.1 and WP_054648938.1 and WP_054648940.1 and WP_054648942.1 | -

Genes: WP_054649358.1, WP_054648936.1, WP_054648938.1, WP_054648940.1, WP_054648942.1